One subsystem of EMBL GEMs Bernardetia litoralis DSM 6794, a genome-scale metabolic model of Bernardetia litoralis DSM 6794: 3 reactions and 1 gene.
The model file names no subsystems; reactions are grouped by the subsystem or pathway that their identifiers have in BiGG, VMH, KEGG or MetaCyc, so a group may be only a fragment of its pathway.

1. 3-oxoadipate enol-lactone hydrolase, EC 3.1.1.24
   H2O + 5-Oxo-4,5-dihydrofuran-2-acetate → H+ + 3-Oxoadipate  (cytosol)
   Genes: WP_014797983.1

2. Protocatechuate 3 4 dioxygenase, EC 1.13.11.3
   O2 + 3,4-Dihydroxybenzoate → 2 H+ + Cis,cis-Butadiene-1,2,4-tricarboxylate  (cytosol)

3. MUCCY kt, EC 5.5.1.2
   H+ + Cis,cis-Butadiene-1,2,4-tricarboxylate → 4-Carboxymuconolactone  (cytosol)

Subsystem: Aromatic Compounds Degradation, B Ketoadipate pathway